L-proline biosynthesis in Kangiella koreensis DSM 16069

Class: Amino-acid biosynthesis. Proteins placed by automatic annotation (unreviewed entries).

Sub-pathway: L-glutamate 5-semialdehyde from L-glutamate
Step 1 of 2: glutamate 5-kinase (EC 2.7.2.11). Genes: proB (Kkor_1496, C7RCB6), proB (Kkor_1497, C7RCB7)
  L-glutamate + ATP = L-glutamyl 5-phosphate + ADP [RHEA:14877]
Step 2 of 2: glutamate-5-semialdehyde dehydrogenase (EC 1.2.1.41). Genes: proA (Kkor_1498, C7RCB8)
  L-glutamate 5-semialdehyde + phosphate + NADP(+) = L-glutamyl 5-phosphate + NADPH + H(+) [RHEA:19541]

Sub-pathway: L-proline from L-glutamate 5-semialdehyde
Step 1 of 1: pyrroline-5-carboxylate reductase (EC 1.5.1.2). Genes: proC (Kkor_0216, C7R6X1)
  L-proline + NADP(+) = (S)-1-pyrroline-5-carboxylate + NADPH + 2 H(+) [RHEA:14109]
  L-proline + NAD(+) = (S)-1-pyrroline-5-carboxylate + NADH + 2 H(+) [RHEA:14105]
